Organism: Fusarium globosum. Proteins placed by automatic annotation (unreviewed entries).

Sub-pathway: UDP-alpha-D-xylose from UDP-alpha-D-glucuronate
Step 1 of 1: UDP-glucuronate decarboxylase (EC 4.1.1.35). Genes: FGLOB1_6197 (A0A8H5YA53)
  UDP-alpha-D-glucuronate + H(+) = UDP-alpha-D-xylose + CO2 [RHEA:23916]

Pathway: UDP-alpha-D-xylose biosynthesis (nucleotide-sugar biosynthesis) in Fusarium globosum.
